A KEGG organism pathway
Organism: Equus przewalskii (Przewalski's horse) (Eukaryotes > Animals > Mammals > Perissodactyla) (part 2 of 2)
The steps and any description are KEGG's general ones. This genome's genes are matched to them by orthology.

Genes:
- RAD51 (103564737): RAD51 recombinase [K04482]
- TCF7L1 (103548276): transcription factor 7 like 1 [K04490]
- TCF7L2 (103564289): transcription factor 7 like 2 [K04491]
- LEF1 (103557035): lymphoid enhancer binding factor 1 [K04492]
- CTBP2 (103551540): C-terminal binding protein 2 [K04496; EC 1.1.1.428]
- CTBP1 (103566722): C-terminal binding protein 1 [K04496; EC 1.1.1.428]
- CREBBP (103553025): CREB binding protein [K04498; EC 2.3.1.48]
- EP300 (103556116): E1A binding protein p300 [K04498; EC 2.3.1.48]
- SMAD2 (103548562): SMAD family member 2 [K04500]
- SMAD4 (103558026): SMAD family member 4 [K04501]
- CCND1 (103542876): G1/S-specific cyclin-D1 [K04503]
- PPARD (103552599): peroxisome proliferator activated receptor delta [K04504]
- RHOA (103553409): ras homolog family member [K04513]
- ROCK1 (103552805): Rho associated coiled-coil containing protein kinase 1 [K04514; EC 2.7.11.39]
- CAMK2A (103549121): calcium/calmodulin dependent protein kinase II alpha [K04515; EC 2.7.11.17]
- CAMK2G (103549465): calcium/calmodulin dependent protein kinase II gamma [K04515; EC 2.7.11.17]
- CAMK2D (103549616): calcium/calmodulin dependent protein kinase II delta [K04515; EC 2.7.11.17]
- CAMK2B (103554952): calcium/calmodulin dependent protein kinase II beta [K04515; EC 2.7.11.17]
- GNB1 (103567413): G protein subunit beta 1 [K04536]
- GNB2 (103555641): G protein subunit beta 2 [K04537]
- GNB4 (103551737): G protein subunit beta 4 [K04538]
- GNB5 (103548465): G protein subunit beta 5 [K04539]
- GNG3 (103558941): G protein subunit gamma 3 [K04540]
- GNG4 (103547680): G protein subunit gamma 4 [K04541]
- GNG5 (103557283): G protein subunit gamma 5 [K04542]
- GNG7 (139083771): guanine nucleotide-binding protein G(I)\/G(S)\/G(O) subunit gamma-7 [K04543]
- GNG8 (103542500): G protein subunit gamma 8 [K04544]
- GNG11 (103542169): G protein subunit gamma 11 [K04546]
- GNG13 (103565302): G protein subunit gamma 13 [K04547]
- GNGT1 (103568001): G protein subunit gamma transducin 1 [K04548]
- GNGT2 (103551067): G protein subunit gamma transducin 2 [K04549]
- BCL2L1 (103559165): BCL2 like 1 [K04570]
- GNAI1 (103552141): guanine nucleotide-binding protein G(i) subunit alpha-1-like [K04630]
- GNAI3 (103553052): G protein subunit alpha i3 [K04630]
- GNAI2 (103557343): G protein subunit alpha i2 [K04630]
- 103547036: neuroendocrine secretory protein 55 [K04632]
- 103565402: guanine nucleotide-binding protein G(s) subunit alpha [K04632]
- GNAQ (103553450): G protein subunit alpha q [K04634]
- GNA11 (103543382): guanine nucleotide-binding protein subunit alpha-11-like [K04635]
- GNA13 (103553497): G protein subunit alpha 13 [K04639]
- BMP4 (103558707): bone morphogenetic protein 4 [K04662]
- TGFBR1 (103555266): transforming growth factor beta receptor 1 [K04674; EC 2.7.11.30]
- SP1 (103559402): Sp1 transcription factor [K04684]
- CDKN2B (103543581): cyclin dependent kinase inhibitor 2B [K04685]
- IFNG (103559339): interferon gamma [K04687]
- RPS6KB2 (103559935): ribosomal protein S6 kinase B2 [K04688; EC 2.7.11.1]
- RPS6KB1 (103565282): ribosomal protein S6 kinase B1 [K04688; EC 2.7.11.1]
- STAT3 (103550364): signal transducer and activator of transcription 3 [K04692]
- PIM1 (103556604): Pim-1 proto-oncogene, serine/threonine kinase [K04702; EC 2.7.11.1]
- CBL (103546643): Cbl proto-oncogene [K04707; EC 2.3.2.27]
- XIAP (103543512): X-linked inhibitor of apoptosis [K04725; EC 2.3.2.27]
- BID (103559205): BH3 interacting domain death agonist [K04726]
- NFKBIA (103546400): NFKB inhibitor alpha [K04734]
- RELA (103543692): RELA proto-oncogene, NF-kB subunit [K04735]
- IL3 (103556577): interleukin 3 [K04736]
- CSF2RB (103540970): colony stimulating factor 2 receptor beta common subunit [K04738]
- 103544407: cytokine receptor common subunit beta-like [K04738]
- IL6R (103555416): interleukin 6 receptor [K05055]
- IL6ST (103548204): interleukin 6 signal transducer [K05060]
- CSF3R (103549278): colony stimulating factor 3 receptor [K05061]
- IL12RB1 (103561544): interleukin 12 receptor subunit beta 1 [K05063]
- IL12RB2 (103561906): interleukin 12 receptor subunit beta 2 [K05064]
- IL23R (103559565): interleukin 23 receptor [K05065]
- CSF2RA (103545274): uncharacterized LOC103545274 [K05066]
- IL5RA (103550188): interleukin 5 receptor subunit alpha [K05067]
- IL2RA (103548896): interleukin 2 receptor subunit alpha [K05068]
- IL2RB (103564462): interleukin 2 receptor subunit beta [K05069]
- IL2RG (103544610): interleukin 2 receptor subunit gamma [K05070]
- IL4R (103556347): interleukin 4 receptor [K05071]
- IL7R (103545416): interleukin 7 receptor [K05072]
- IL15RA (103548904): interleukin 15 receptor subunit alpha [K05074]
- IL13RA1 (103542816): interleukin 13 receptor subunit alpha 1 [K05076]
- EPOR (103542573): erythropoietin receptor [K05079]
- ERBB2 (103550160): erb-b2 receptor tyrosine kinase 2 [K05083; EC 2.7.10.1]
- IGF1R (103559577): insulin like growth factor 1 receptor [K05087; EC 2.7.10.1]
- PDGFRB (103549125): platelet derived growth factor receptor beta [K05089; EC 2.7.10.1]
- CSF1R (103560147): macrophage colony-stimulating factor 1 receptor-like [K05090; EC 2.7.10.1]
- KIT (103554972): KIT proto-oncogene receptor tyrosine kinase [K05091; EC 2.7.10.1]
- FLT3 (103562043): fms related tyrosine kinase 3 [K05092; EC 2.7.10.1]
- FGFR2 (103547114): fibroblast growth factor receptor 2 [K05093; EC 2.7.10.1]
- FGFR3 (103556997): fibroblast growth factor receptor 3 [K05094; EC 2.7.10.1]
- FGFR4 (103557327): fibroblast growth factor receptor 4 [K05095; EC 2.7.10.1]
- FLT4 (103566205): fms related tyrosine kinase 4 [K05097; EC 2.7.10.1]
- MET (103562070): MET proto-oncogene, receptor tyrosine kinase [K05099; EC 2.7.10.1]
- ALK (103549200): anaplastic lymphoma receptor tyrosine kinase [K05119; EC 2.7.10.1]
- RET (103550619): ret proto-oncogene [K05126; EC 2.7.10.1]
- IFNAR1 (103549120): interferon alpha and beta receptor subunit 1 [K05130]
- IFNAR2 (103549136): interferon alpha and beta receptor subunit 2 [K05131]
- IFNGR1 (103549045): interferon gamma receptor 1 [K05132]
- IFNGR2 (103549109): interferon gamma receptor 2 [K05133]
- 103567783: interferon gamma receptor 2 [K05133]
- IL6 (103561141): interleukin 6 [K05405]
- IL12A (103562911): interleukin 12A [K05406]
- 103544584: interferon alpha-14-like [K05414]
- 103558747: interferon alpha-2-like [K05414]
- 103558748: interferon alpha-3 [K05414]
- 103558749: interferon alpha-6-like [K05414]
- 103558750: interferon alpha-2 [K05414]
- 103563152: interferon alpha-2-like [K05414]
- 103563154: interferon alpha-2-like [K05414]
- 103567855: interferon alpha-1-like [K05414]
- 139078371: interferon alpha-2-like [K05414]
- 139078428: interferon alpha-2-like [K05414]
- 139078534: interferon alpha-3 [K05414]
- 139078706: interferon alpha-2-like [K05414]
- IL12B (103547779): interleukin 12B [K05425]
- IL23A (103557547): interleukin 23 subunit alpha [K05426]
- IL5 (103563197): interleukin 5 [K05428]
- IL2 (103557874): interleukin 2 [K05429]
- IL4 (103563367): interleukin 4 [K05430]
- IL7 (103547400): interleukin 7 [K05431]
- IL15 (103549146): interleukin 15 [K05433]
- IL13 (103563182): interleukin 13 [K05435]
- EPO (103555655): erythropoietin [K05437]
- VEGFA (103548136): vascular endothelial growth factor [K05448]
- VEGFC (103551779): vascular endothelial growth factor [K05449]
- VEGFD (103564509): vascular endothelial growth factor [K05449]
- FLT3LG (103553328): fms related tyrosine kinase 3 ligand [K05454]
- IGF1 (103549360): insulin like growth factor 1 [K05459]
- HGF (103563173): hepatocyte growth factor [K05460]
- KITLG (103555517): KIT ligand [K05461]
- LAMC1 (103552121): laminin subunit gamma 1 [K05635]
- LAMB1 (103567994): laminin subunit beta 1 [K05636]
- LAMA2 (103552993): laminin subunit alpha 2 [K05637]
- LAMA1 (103564595): laminin subunit alpha 1 [K05637]
- NFE2L2 (103561798): nuclear factor, erythroid 2 like 2 [K05638]
- CDH1 (103549722): cadherin 1 [K05689]
- CTNNA1 (103551345): catenin alpha 1 [K05691]
- CTNNA3 (103552233): catenin alpha-3 [K05691]
- CTNNA2 (103553452): catenin alpha 2 [K05691]
- FN1 (103563053): fibronectin 1 [K05717]
- ITGB1 (103565316): integrin subunit beta 1 [K05719]
- PTK2 (103561848): protein tyrosine kinase 2 [K05725; EC 2.7.10.2]
- PLCB3 (103542193): phospholipase [K05858; EC 3.1.4.11]
- PLCB4 (103559733): phospholipase [K05858; EC 3.1.4.11]
- PLCB2 (103561633): phospholipase [K05858; EC 3.1.4.11]
- PLCB1 (103562440): phospholipase [K05858; EC 3.1.4.11]
- PLCG2 (103558212): phospholipase [K05859; EC 3.1.4.11]
- DLL4 (103542262): delta like canonical Notch ligand 4 [K06051]
- DLL1 (103556273): delta like canonical Notch ligand 1 [K06051]
- DLL3 (103558860): delta like canonical Notch ligand 3 [K06051]
- JAG1 (103551777): jagged 1 [K06052]
- HES1 (103560632): hes family bHLH transcription factor 1 [K06054]
- HES5 (139081070): hairy and enhancer of split 5 [K06055]
- HDAC1 (103552097): histone deacetylase 1 [K06067; EC 3.5.1.98]
- HDAC2 (103561341): histone deacetylase 2 [K06067; EC 3.5.1.98]
- PTCH1 (103551335): patched 1 [K06225]
- SMO (103545915): smoothened, frizzled class receptor [K06226]
- SUFU (103558143): SUFU negative regulator of hedgehog signaling [K06229]
- GLI3 (103550654): GLI family zinc finger 3 [K06230]
- HHIP (103553985): hedgehog interacting protein [K06231]
- COL4A6 (103540115): collagen alpha-6(IV) chain isoform X1 [K06237]
- COL4A3 (103547138): collagen type IV alpha 3 chain [K06237]
- COL4A4 (103547140): collagen type IV alpha 4 chain [K06237]
- COL4A2 (103556641): collagen type IV alpha 2 chain [K06237]
- COL4A1 (103556643): collagen type IV alpha 1 chain [K06237]
- COL4A5 (103559208): collagen type IV alpha 5 chain [K06237]
- LAMA5 (103550984): laminin subunit alpha 5 [K06240]
- 103565717: laminin subunit alpha-3-like [K06240]
- LAMA3 (103566148): laminin subunit alpha 3 [K06240]
- LAMA4 (103547537): laminin subunit alpha 4 [K06241]
- LAMB2 (103553398): laminin subunit beta 2 [K06243]
- LAMB3 (103548659): laminin subunit beta 3 [K06244]
- LAMB4 (103552450): laminin subunit beta-4-like [K06245]
- LAMC2 (103552000): laminin subunit gamma 2 [K06246]
- LAMC3 (103561038): laminin subunit gamma 3 [K06247]
- ITGA2B (103551206): integrin subunit alpha 2b [K06476]
- ITGA2 (103558080): integrin subunit alpha 2 [K06481]
- ITGA3 (103551055): integrin subunit alpha 3 [K06482]
- ITGA6 (103553123): integrin subunit alpha 6 [K06485]
- ITGAV (103557856): integrin subunit alpha V [K06487]
- RB1 (103549440): retinoblastoma-associated protein isoform X1 [K06618]
- ABL1 (103562771): ABL proto-oncogene 1, non-receptor tyrosine kinase [K06619; EC 2.7.10.2]
- E2F3 (103549781): transcription factor E2F3 isoform X3 [K06620]
- 103543573: cyclin-dependent kinase inhibitor 2A [K06621]
- CDKN1B (103552733): cyclin dependent kinase inhibitor 1B [K06624]
- CDKN1A (103564535): cyclin dependent kinase inhibitor 1A [K06625]
- CCNE1 (103556279): cyclin E1 [K06626]
- CCNE2 (103567628): cyclin E2 [K06626]
- CCNA2 (103559559): cyclin A2 [K06627]
- CCNA1 (103563383): cyclin A1 [K06627]
- MDM2 (103558340): MDM2 proto-oncogene [K06643; EC 2.3.2.27]
- DCC (103554287): DCC netrin 1 receptor [K06765]
- FOXO1 (103552024): forkhead box O1 [K07201]
- MTOR (103552237): mechanistic target of rapamycin [K07203; EC 2.7.11.1]
- IKBKB (103562903): inhibitor of nuclear factor kappa [K07209; EC 2.7.11.10]
- IKBKG (103543979): NF-kappa-B essential modulator-like [K07210]
- SLC2A1 (103563236): solute carrier family 2 member 1 [K07299]
- ARHGEF12 (103546845): rho guanine nucleotide exchange factor 12 isoform X2 [K07532]
- GNB3 (103547020): G protein subunit beta 3 [K07825]
- GNG2 (103543306): guanine nucleotide-binding protein G(I)/G(S)/G(O) subunit gamma-2 [K07826]
- KRAS (103546629): KRAS proto-oncogene, GTPase [K07827]
- 139085032: GTPase KRas [K07827]
- NRAS (103552675): neuroblastoma RAS viral oncogene homolog [K07828]
- RALA (103563476): RAS like proto-oncogene [K07834]
- RALB (103565218): RAS like proto-oncogene [K07835]
- RAC2 (103564464): ras-related C3 botulinum toxin substrate 2 (rho family, small GTP binding protein Rac2) [K07860]
- RAC3 (103551104): ras-related C3 botulinum toxin substrate 3 (rho family, small GTP binding protein Rac3) [K07861]
- RASSF5 (103567221): ras association domain-containing protein 5-like [K08015]
- ADCY1 (103550430): adenylate cyclase 1 [K08041; EC 4.6.1.1]
- ADCY2 (103562505): adenylate cyclase type 2-like [K08042; EC 4.6.1.1]
- ADCY3 (103547823): adenylate cyclase 3 [K08043; EC 4.6.1.1]
- ADCY4 (103561050): adenylate cyclase 4 [K08044; EC 4.6.1.1]
- ADCY5 (103563830): adenylate cyclase 5 [K08045; EC 4.6.1.1]
- ADCY6 (103563634): adenylate cyclase 6 [K08046; EC 4.6.1.1]
- ADCY7 (103556685): adenylate cyclase 7 [K08047; EC 4.6.1.1]
- 103565019: adenylate cyclase type 8-like [K08048; EC 4.6.1.1]
- ADCY8 (103567623): adenylate cyclase 8 [K08048; EC 4.6.1.1]
- ADCY9 (103553014): adenylate cyclase 9 [K08049; EC 4.6.1.1]
- HIF1A (103562790): hypoxia inducible factor 1 alpha subunit [K08268]
- RUNX1 (103549174): runt-related transcription factor 1 [K08367]
- LPAR5 (103547006): lysophosphatidic acid receptor 5 [K08390]
- RXRA (103542697): retinoid X receptor alpha [K08524]
- RXRB (103541179): retinoid X receptor beta [K08525]
- RXRG (103547339): retinoid X receptor gamma [K08526]
- RARA (103550195): retinoic acid receptor alpha [K08527]
- RARB (103549774): retinoic acid receptor beta [K08528]
- PPARG (103554547): peroxisome proliferator activated receptor gamma [K08530]
- ESR1 (103547564): estrogen receptor 1 [K08550]
- 103541749: estrogen receptor beta-like [K08551]
- ESR2 (103554330): estrogen receptor beta [K08551]
- AR (103542115): androgen receptor [K08557]
- 103556061: androgen receptor-like [K08557]
- BIRC5 (103554048): baculoviral IAP repeat containing 5 [K08731]
- 103544618: ral guanine nucleotide dissociation stimulator-like [K08732]
- 103544676: ral guanine nucleotide dissociation stimulator [K08732]
- RALGDS (103553681): ral guanine nucleotide dissociation stimulator [K08732]
- APPL1 (103547870): DCC-interacting protein 13-alpha isoform X1 [K08733]
- MLH1 (103556094): mutL homolog 1 [K08734]
- MSH2 (103558101): mutS homolog 2 [K08735]
- MSH3 (103549605): mutS homolog 3 [K08736]
- MSH6 (103558461): mutS homolog 6 [K08737]
- 103547975: cytochrome c [K08738]
- CYCS (103561978): cytochrome c [K08738]
- RALBP1 (103566815): ralA binding protein 1 [K08773]
- TGFA (103547583): transforming growth factor alpha [K08774]
- BRCA2 (103543936): BRCA2, DNA repair associated [K08775]
- DAPK3 (103543889): death-associated protein kinase [K08803; EC 2.7.11.1]
- DAPK1 (103550839): death-associated protein kinase [K08803; EC 2.7.11.1]
- DAPK2 (103555440): death-associated protein kinase [K08803; EC 2.7.11.1]
- PIM2 (103544923): proto-oncogene serine/threonine-protein kinase Pim-2 [K08806; EC 2.7.11.1]
- ARAF (103545299): serine/threonine-protein kinase A-Raf [K08845; EC 2.7.11.1]
- BCR (103560315): BCR, RhoGEF and GTPase activating protein [K08878; EC 2.7.11.1]
- CEBPA (103554828): CCAAT/enhancer binding protein (C/EBP), alpha [K09055]
- HEY1 (103550826): hes related family bHLH transcription factor with YRPW motif 1 [K09091]
- HEYL (103564331): hes related family bHLH transcription factor with YRPW motif-like [K09091]
- HEY2 (103568042): hes related family bHLH transcription factor with YRPW motif 2 [K09091]
- EPAS1 (103553101): endothelial PAS domain protein 1 [K09095]
- ARNT (103547639): aryl hydrocarbon receptor nuclear translocator [K09097]
- NCOA1 (103547826): nuclear receptor coactivator 1 [K09101; EC 2.3.1.48]
- CCDC6 (103543566): coiled-coil domain-containing protein 6 [K09288]
- NCOA4 (103553666): nuclear receptor coactivator 4 [K09289]
- TPM3 (103555405): tropomyosin 3 [K09290]
- TPR (103547084): translocated promoter region, nuclear basket protein [K09291]
- TFG (103549248): protein TFG [K09292]
- PAX8 (103556362): paired box protein 8 [K09293]
- NKX3-1 (103550759): homeobox protein Nkx-3.1 [K09348]
- E2F2 (103551301): transcription factor E2F2 isoform X1 [K09389]
- SPI1 (103561118): transcription factor PU.1 [K09438]
- MITF (103550913): microphthalmia-associated transcription factor [K09455]
- HSP90B1 (103562002): heat shock protein 90 beta family member 1 [K09487]
- EGLN1 (103553997): egl-9 family hypoxia inducible factor 1 [K09592; EC 1.14.11.29]
- EGLN3 (103554984): egl-9 family hypoxia inducible factor 3 [K09592; EC 1.14.11.29]
- EGLN2 (103565423): egl-9 family hypoxia inducible factor 2 [K09592; EC 1.14.11.29]
- AGT (103561130): angiotensinogen [K09821]
- TRAF4 (103555959): TNF receptor-associated factor 4 [K09848]
- TRAF5 (103551972): TNF receptor associated factor 5 [K09849]
- RASSF1 (103557351): Ras association domain family member 1 [K09850]
- CXCL8 (103566768): C-X-C motif chemokine ligand 8 [K10030]
- CXCL12 (103561655): C-X-C motif chemokine ligand 12 [K10031]
- RUNX1T1 (103553228): CBFA2/RNUX1 translocation partner 1 [K10053]
- PML (103560966): promyelocytic leukemia [K10054; EC 2.3.2.-]
- ZBTB16 (103558247): zinc finger and BTB domain-containing protein 16 [K10055]
- JUP (103550381): junction plakoglobin [K10056]
- PMAIP1 (103563750): phorbol-12-myristate-13-acetate-induced protein 1 [K10131]
- BBC3 (103560717): BCL2 binding component 3 [K10132]
- DDB2 (103566732): damage specific DNA binding protein 2 [K10140]
- CCND2 (103567717): cyclin D2 [K10151]
- CCND3 (103563494): cyclin D3 [K10152]
- KEAP1 (103562410): kelch like ECH associated protein 1 [K10456]
- ZBTB17 (103552930): zinc finger and BTB domain-containing protein 17 isoform X1 [K10500]
- PTCH2 (103548300): patched 2 [K11101]
- TERT (103553592): telomerase reverse transcriptase [K11126; EC 2.7.7.49]
- JAK1 (103560394): Janus kinase 1 [K11217; EC 2.7.10.2]
- JAK3 (103542314): Janus kinase 3 [K11218; EC 2.7.10.2]
- STAT1 (103548655): signal transducer and activator of transcription 1 [K11220]
- STAT2 (103557548): signal transducer and activator of transcription 2 [K11221]
- STAT4 (103548657): signal transducer and activator of transcription 4 [K11222]
- STAT5A (103550390): signal transducer and activator of transcription 5A [K11223]
- 103550391: signal transducer and activator of transcription 5B [K11224]
- STAT6 (103564680): signal transducer and activator of transcription 6 [K11225]
- NCOA3 (103557987): nuclear receptor coactivator 3 [K11256; EC 2.3.1.48]
- PTGS2 (103547078): prostaglandin-endoperoxide synthase 2 [K11987; EC 1.14.99.1]
- SHH (103559504): sonic hedgehog [K11988]
- ARHGEF1 (103563986): rho guanine nucleotide exchange factor 1 isoform X1 [K12330]
- ARHGEF11 (103565257): Rho guanine nucleotide exchange factor 11 [K12331]
- RASGRP2 (103565063): RAS guanyl releasing protein 2 [K12361]
- RASGRP3 (103558532): RAS guanyl releasing protein 3 [K12362]
- RASGRP4 (103541053): RAS guanyl releasing protein 4 [K12363]
- 103567002: nitric oxide synthase [K13241; EC 1.14.13.39]
- TGFB1 (103562543): transforming growth factor beta 1 [K13375]
- TGFB2 (103543045): transforming growth factor beta 2 [K13376]
- TGFB3 (103555506): transforming growth factor beta 3 [K13377]
- IGF2 (103567613): insulin like growth factor 2 [K13769]
- BAK1 (103544222): BCL2 antagonist/killer 1 [K14021]
- EML4 (103557606): echinoderm microtubule associated protein like 4 [K15420]
- ARNT2 (103558843): aryl hydrocarbon receptor nuclear translocator 2 [K15589]
- BIRC3 (103552625): baculoviral IAP repeat containing 3 [K16060]
- BIRC2 (103552627): baculoviral IAP repeat containing 2 [K16060]
- BIRC7 (103562123): baculoviral IAP repeat containing 7 [K16061]
- BCL2L11 (103552644): BCL2 like 11 [K16341]
- EDN1 (103552897): endothelin 1 [K16366]
- GLI1 (103559782): GLI family zinc finger 1 [K16797]
- GLI2 (103558688): GLI family zinc finger 2 [K16798]
- VEGFB (103542197): vascular endothelial growth factor [K16858]
- PGF (103548608): placenta growth factor isoform X1 [K16859]
- PDGFB (103565679): platelet derived growth factor subunit [K17386]
- ROCK2 (103557393): Rho associated coiled-coil containing protein kinase 2 [K17388; EC 2.7.11.39]
- E2F1 (103541516): transcription factor E2F1 [K17454]
- FGF1 (103550265): fibroblast growth factor 1 [K18496]
- FGF2 (139081820): fibroblast growth factor 2 [K18497]
- KIF7 (103566069): kinesin family member 7 [K18806]
- PLEKHG5 (103560540): pleckstrin homology domain-containing family G member 5 [K19464]
- PRKCB (103558165): protein kinase [K19662; EC 2.7.11.13]
- PRKCG (103556196): protein kinase [K19663; EC 2.7.11.13]
- NOTCH2 (103548385): notch 2 [K20994]
- NOTCH3 (103544084): notch 3 [K20995]
- NOTCH4 (103566651): notch 4 [K20996]
- BMP2 (103563779): bone morphogenetic protein 2 [K21283]
- JAG2 (103567391): jagged 2 [K21635]
- TXNRD1 (103554084): thioredoxin reductase 1 [K22182; EC 1.8.1.9]
- TXNRD3 (103565704): thioredoxin reductase 3 [K22182; EC 1.8.1.9]
- TXNRD2 (103566328): thioredoxin reductase 2 [K22182; EC 1.8.1.9]
- FGF23 (103567716): fibroblast growth factor 23 [K22428]
- FGF21 (103553325): fibroblast growth factor 21 [K22429]
- FGF19 (103542877): fibroblast growth factor 19 [K22603]
- SMAD3 (103549637): SMAD family member 3 [K23605]
- 103543521: glutathione S-transferase P [K23790; EC 2.5.1.18]
- GSTP1 (103560039): glutathione S-transferase P-like [K23790; EC 2.5.1.18]

The pathway described above: Pathways in cancer - Equus przewalskii (Przewalski's horse)
KEGG pathway epz05200
